Organism: Gossypium arboreum
Source: PlantGSEA

Genes (7):
Cotton_A_32656 Cotton_A_12392 Cotton_A_27091 Cotton_A_15188 Cotton_A_30419 Cotton_A_15189 Cotton_A_17510

Set: VIBRIO_CHOLERAE_INFECTION
ko05110 Vibrio cholerae infection
